FAD biosynthesis in Hydrogenovibrio crunogenus

Class: Cofactor biosynthesis. Proteins placed by automatic annotation (unreviewed entries).

Sub-pathway: FAD from FMN
Step 1 of 1: FAD synthase (EC 2.7.7.2); riboflavin kinase (EC 2.7.1.26). Genes: ribF (GHNINEIG_00524, A0A4V1C8N2)
  FMN + ATP + H(+) = FAD + diphosphate [RHEA:17237]
  riboflavin + ATP = FMN + ADP + H(+) [RHEA:14357]
